EMBL GEMs Sulfitobacter geojensis MM 124: Lysine metabolism
Organism: Sulfitobacter geojensis MM 124
6 reactions and 6 genes.
The model file names no subsystems; reactions are grouped by the subsystem or pathway that their identifiers have in BiGG, VMH, KEGG or MetaCyc, so a group may be only a fragment of its pathway.

1. Lysine oxygenase (LYSMO), EC 1.13.12.2
   L-Lysine + O2 => CO2 + H+ + H2O + 5-Aminopentanamide  (cytosol)

2. APENTAMAH, EC 3.5.1.30
   H2O + 5-Aminopentanamide => 5-Aminopentanoate + Ammonia  (cytosol)

3. 5-aminopentanoate:2-oxoglutarate aminotransferase (APTNAT), EC 2.6.1.48
   2-Oxoglutarate + 5-Aminopentanoate <=> L-Glutamate + 5-Oxopentanoate  (cytosol)
   Genes: WP_052880653.1

4. Glutarate-semialdehyde:NAD+ oxidoreductase (OXPTNDH), EC 1.2.1.20
   H2O + NAD+ + 5-Oxopentanoate => 2 H+ + NADH + Glutarate  (cytosol)
   Genes: Z947_RS0119480 or Z947_RS0117850 or Z947_RS0120360

5. Glutaryl-CoA synthetase (GLCOAS), EC 6.2.1.6
   ATP + CoA + Glutarate => ADP + Phosphate + Glutaryl-CoA  (cytosol)
   Genes: sucD

6. Glutaryl-CoA dehydrogenase (citosol) (GLUTCOADHc), EC 1.3.99.7
   FAD + H+ + Glutaryl-CoA => Crotonoyl-CoA + CO2 + FADH2  (cytosol)
   Genes: Z947_RS0118015